EMBL GEMs Sulfurospirillum multivorans DSM 12446: Pyruvate metabolism
Organism: Sulfurospirillum multivorans DSM 12446
7 reactions and 8 genes.
The model file names no subsystems; reactions are grouped by the subsystem or pathway that their identifiers have in BiGG, VMH, KEGG or MetaCyc, so a group may be only a fragment of its pathway.

1. Acetate kinase (ACKr), EC 2.7.2.15
   Acetate + ATP <=> Acetyl phosphate + ADP  (cytosol)
   Genes: WP_025344619.1 or WP_025345724.1

2. Phosphotransacetylase (PTAr), EC 2.3.1.8
   Acetyl-CoA + Phosphate <=> Acetyl phosphate + CoA  (cytosol)
   Genes: WP_025344618.1

3. Acetyl-CoA synthetase (ACS), EC 6.2.1.1
   Acetate + ATP + CoA => Acetyl-CoA + AMP + Diphosphate  (cytosol)
   Genes: WP_025345314.1

4. Alcohol dehydrogenase (ethanol) (ALCD2x), EC 1.1.1.71
   Ethanol + NAD+ <=> Acetaldehyde + H+ + NADH  (cytosol)

5. Lactate racemase (LacR), EC 5.1.2.1
   L-Lactate <=> D-Lactate  (cytosol)
   Genes: WP_025344805.1

6. Oxaloacetate decarboxylase (OAADC), EC 4.1.1.3
   H+ + Oxaloacetate => CO2 + Pyruvate  (cytosol)
   Genes: WP_025343964.1

7. Pyruvate flavodoxin oxidoreductase (PFOR), EC 1.2.7.-, 1.2.7.1
   CoA + H+ + Pyruvate + Flavodoxin (oxidized) - obsolete => Acetyl-CoA + CO2 + Flavodoxin (reduced) - obsolete  (cytosol)
   Genes: WP_025343559.1 and WP_025345907.1

Genes: WP_025344619.1, WP_025345724.1, WP_025345314.1, WP_025344805.1, WP_025343964.1, WP_025343559.1, WP_025345907.1, WP_025344618.1